Organism: Planktothrix paucivesiculata PCC 9631. Proteins placed by automatic annotation (unreviewed entries).

Member: N-acetylmuramic acid 6-phosphate etherase (EC 4.2.1.126). Genes: murQ (PL9631_450026, A0A7Z9E0B7)
  N-acetyl-D-muramate 6-phosphate + H2O = N-acetyl-D-glucosamine 6-phosphate + (R)-lactate [RHEA:26410]

Pathway: N-acetylmuramate degradation (amino-sugar metabolism) in Planktothrix paucivesiculata PCC 9631.
